Tetrahydrofolylpolyglutamate biosynthesis in Fusarium poae

Class: Cofactor biosynthesis. Proteins placed by automatic annotation (unreviewed entries).

Member: tetrahydrofolate synthase (EC 6.3.2.17). Genes: FPOA_13418 (A0A1B8A5P6), FPOA_06486 (A0A1B8AZP3), FPOA_00691 (A0A1B8B1Z2), FPOA_00690 (A0A1B8B205)
  (6S)-5,6,7,8-tetrahydrofolyl-(gamma-L-Glu)(n) + L-glutamate + ATP = (6S)-5,6,7,8-tetrahydrofolyl-(gamma-L-Glu)(n+1) + ADP + phosphate + H(+) [RHEA:10580]
Other members. Genes: FPOA_03318 (A0A1B8B9J3)
